LPS O-antigen biosynthesis in Klebsiella indica

Class: Bacterial outer membrane biogenesis. Proteins placed by automatic annotation (unreviewed entries).

Member: UDP-N-acetylglucosamine--undecaprenyl-phosphate N-acetylglucosaminephosphotransferase (EC 2.7.8.33). Genes: wecA (FE839_17550, A0A5R9LEG5)
  di-trans,octa-cis-undecaprenyl phosphate + UDP-N-acetyl-alpha-D-glucosamine = N-acetyl-alpha-D-glucosaminyl-di-trans,octa-cis-undecaprenyl diphosphate + UMP [RHEA:28090]
